Purine nucleoside salvage in Gimesia alba

Class: Purine metabolism. Proteins placed by automatic annotation (unreviewed entries).

Other members. Genes: punA (Pan241w_19070, A0A517RD84)
